MapMan bin: Cellular respiration > oxidative phosphorylation > NADH dehydrogenase complex > non-core modules > component NduFS6
Species: Trifolium pratense
Database: MapMan bin assignment (PLAZA 5.0)
Identifier: 2.4.1.4.5
Parent bin: Cellular respiration > oxidative phosphorylation > NADH dehydrogenase complex > non-core modules

Genes assigned to this bin (1):
- TPR.G27187
